Target: LOC120102490
Organism: Rattus norvegicus (translated from human by orthology)
Evidence: text mining, prediction, high-throughput screens or automatic expansion of pathway diagrams; not curated as such by hand
Identifier: D4A242

Text-mined or predicted regulation:
1. Atp5f1a (ATP synthase F(1) complex subunit alpha, mitochondrial) acts on LOC120102490 [Sparser; PMID 30733434]
2. A6HC66 regulates transcription of LOC120102490 [ARACNe-GTEx, HTRIdb, PAZAR, DoRothEA confidence D; PMID 19828020]
3. Transcription factors without a cited paper, each regulates transcription of LOC120102490: A6IBW0, E2f6, Fosl1 [ENCODE-proximal]; A6IHU9, Egr1, Ets1, Fos, Gata2, Gata3, Mitf, Tfap2c, Zfp263 [PAZAR, DoRothEA confidence D]; A6K2T4, A6K7B1, Cebpb [ENCODE-distal]; A6KC47 [PAZAR, ReMap, DoRothEA confidence B]; Foxa1 [ENCODE-distal, PAZAR, DoRothEA confidence D]; Nfya, Nfyb, Nr5a2, Smad5, Tfdp1, Usf2 [ReMap, DoRothEA confidence D]